# Glycosaminoglycan degradation - Brassica rapa (field mustard)
KEGG pathway brp00531
Organism: Brassica rapa (field mustard) (Eukaryotes > Plants > Eudicots > Mustard family)
Genes are placed on KEGG's reference pathway by orthology. The organism may not use every step.
Class: Metabolism > Glycan biosynthesis and metabolism

[Keratan sulfate degradation (module M00079, partly present)]
1. Keratan sulfate => (Gal)2 (GlcNAc)2 (S)3. Reaction R07805. No gene is listed for this step.
2. (Gal)2 (GlcNAc)2 (S)3 => (Gal)2 (GlcNAc)2 (S)2. Reaction R07806. No gene is listed for this step.
3. (Gal)2 (GlcNAc)2 (S)2 => (Gal)1 (GlcNAc)2 (S)2. G01977 + H2O <=> G13073 + D-Galactose (R07807, EC 3.2.1.23). Catalysed by beta-galactosidase: 103830770, 103872148.
4. (Gal)1 (GlcNAc)2 (S)2 => (Gal)1 (GlcNAc)2 (S)1. Reaction R07808. No gene is listed for this step.
5. (Gal)1 (GlcNAc)2 (S)1 => (Gal)1 (GlcNAc)1 (S)1. G13074 + H2O <=> G01391 + N-Acetyl-D-glucosamine (R07809, EC 3.2.1.52). Catalysed by hexosaminidase: 103843598, 103831061, 103863181.
- Alternative to steps 4-5: (Gal)1 (GlcNAc)2 (S)2 => (Gal)1 (GlcNAc)1 (S)1. G13073 + H2O <=> G01391 + N-Acetyl-D-glucosamine 6-sulfate (R07810, EC 3.2.1.52). Catalysed by hexosaminidase: 103843598, 103831061, 103863181.

[Further reactions]
- Heparan sulfate <=> (GlcA)2 (GlcN)1 (GlcNAc)1 (LIdoA)1 (S)4. Heparan sulfate + H2O <=> Heparan sulfate + G13034 (R07811, EC 3.2.1.166). Catalysed by heparanase: 103847113, 103833744, 103860580.
- (GlcA)2 (GlcN)1 (GlcNAc)1 (S)2 => (GlcA)2 (GlcNAc)2 (S)2. Acetyl-CoA + G13037 <=> CoA + G13038 (R07815, EC 2.3.1.78). Catalysed by heparan-alpha-glucosaminide N-acetyltransferase: 103854670, 103874914.
- (GlcA)2 (GlcNAc)2 (S)2 => (GlcA)2 (GlcNAc)1 (S)2. G13038 + H2O <=> G13039 + N-Acetyl-D-glucosamine (R07816, EC 3.2.1.50). Catalysed by alpha-N-acetylglucosaminidase: 103850890.
